One subsystem of Flavobacterium_sp__S1_bc01__testmultiplegenomes_RAST_fbamodel_SEED_model (TheMEMOLab/SalmonMicrobialGenomeAtlas_SMGA), a genome-scale metabolic model of Flavobacterium sp. S1: 12 reactions and 11 genes.
The model file names no subsystems; reactions are grouped by the subsystem or pathway that their identifiers have in BiGG, VMH, KEGG or MetaCyc, so a group may be only a fragment of its pathway.

reaction | equation | compartment | EC | gene rule | PMID
acetyl CoA 3 methyl 2 oxobutanoate C acetyltransferase thioester hydrolysing carboxymethyl forming | H2O + Acetyl-CoA + 3-Methyl-2-oxobutanoate => CoA + H+ + 2-Isopropylmalate | cytosol_0 | 2.3.3.13, 4.1.3.12 | Flavobacterium_sp._S1_bc01__testmultiplegenomes.RAST.CDS.3348 | -
2-Isopropylmalate hydro-lyase | 2-Isopropylmalate <=> H2O + 2-Isopropylmaleate | cytosol_0 | 4.2.1.33 | Flavobacterium_sp._S1_bc01__testmultiplegenomes.RAST.CDS.1163 or (Flavobacterium_sp._S1_bc01__testmultiplegenomes.RAST.CDS.1162 and Flavobacterium_sp._S1_bc01__testmultiplegenomes.RAST.CDS.1163) or Flavobacterium_sp._S1_bc01__testmultiplegenomes.RAST.CDS.1162 | -
3-Isopropylmalate hydro-lyase | 3-Isopropylmalate <=> H2O + 2-Isopropylmaleate | cytosol_0 | 4.2.1.33 | Flavobacterium_sp._S1_bc01__testmultiplegenomes.RAST.CDS.1163 or (Flavobacterium_sp._S1_bc01__testmultiplegenomes.RAST.CDS.1163 and Flavobacterium_sp._S1_bc01__testmultiplegenomes.RAST.CDS.1162) or Flavobacterium_sp._S1_bc01__testmultiplegenomes.RAST.CDS.1162 | -
2 3 Dihydroxy 3 methylpentanoate NADP plus oxidoreductase isomerizing | NADP + 2,3-Dihydroxy-3-methylvalerate <=> NADPH + H+ + (R)-3-Hydroxy-3-methyl-2-oxopentanoate | cytosol_0 | 1.1.1.86 | Flavobacterium_sp._S1_bc01__testmultiplegenomes.RAST.CDS.3353 | -
3-Isopropylmalate:NAD+ oxidoreductase | NAD + 3-Isopropylmalate <=> NADH + H+ + 2-isopropyl-3-oxosuccinate | cytosol_0 | 1.1.1.85 | Flavobacterium_sp._S1_bc01__testmultiplegenomes.RAST.CDS.3349 or Flavobacterium_sp._S1_bc01__testmultiplegenomes.RAST.CDS.1169 | -
2-Oxo-4-methyl-3-carboxypentanoate decarboxylation | H+ + 2-isopropyl-3-oxosuccinate => CO2 + 4MOP | cytosol_0 | - | unknown gene | -
L-Isoleucine:NAD+ oxidoreductase(deaminating) | H2O + NAD + L-Isoleucine <=> NADH + NH3 + H+ + 3MOP | cytosol_0 | 1.4.1.9 | Flavobacterium_sp._S1_bc01__testmultiplegenomes.RAST.CDS.346 | -
2 3 Dihydroxy 3 methylpentanoate hydro lyase | 2,3-Dihydroxy-3-methylvalerate => H2O + 3MOP | cytosol_0 | 4.2.1.9 | Flavobacterium_sp._S1_bc01__testmultiplegenomes.RAST.CDS.3350 | -
2R 3S 3 methylmalate NAD plus oxidoreductase | NADH + CO2 + 2-Oxobutyrate <=> NAD + D-erythro-3-Methylmalate | cytosol_0 | 1.1.1.85 | Flavobacterium_sp._S1_bc01__testmultiplegenomes.RAST.CDS.3349 or Flavobacterium_sp._S1_bc01__testmultiplegenomes.RAST.CDS.1169 | -
2 3 Dihydroxy 3 methylbutanoate NADP plus oxidoreductase isomerizing | NADP + 2,3-Dihydroxy-isovalerate <=> NADPH + H+ + 2-Oxo-3-hydroxyisovalerate | cytosol_0 | 1.1.1.86 | Flavobacterium_sp._S1_bc01__testmultiplegenomes.RAST.CDS.3353 | -
rxn05109 | H2O + Pyruvate + Acetyl-CoA => CoA + H+ + D-Citramalate | cytosol_0 | 2.3.1.182 | Flavobacterium_sp._S1_bc01__testmultiplegenomes.RAST.CDS.1165 | -
pyruvate 2 oxobutanoate acetaldehydetransferase decarboxylating | Pyruvate + H+ + 2-Oxobutyrate => CO2 + 2-Aceto-2-hydroxybutanoate | cytosol_0 | 2.2.1.6 | Flavobacterium_sp._S1_bc01__testmultiplegenomes.RAST.CDS.3351 or Flavobacterium_sp._S1_bc01__testmultiplegenomes.RAST.CDS.3352 | -

Subsystem: Valine, leucine and isoleucine biosynthesis